L-isoleucine biosynthesis in Microbacterium aurantiacum

Class: Amino-acid biosynthesis. Proteins placed by automatic annotation (unreviewed entries).

Sub-pathway: L-isoleucine from 2-oxobutanoate
Step 1 of 4: acetolactate synthase (EC 2.2.1.6). Genes: XI38_11080 (A0A0M8MN26), XI38_11085 (A0A0M8MNG8)
  2 pyruvate + H(+) = (2S)-2-acetolactate + CO2 [RHEA:25249]
Step 2 of 4: ketol-acid reductoisomerase (NADP(+)) (EC 1.1.1.86); ketol-acid reductoisomerase [NAD(P)(+)] (EC 1.1.1.383). Genes: ilvC (XI38_11075, A0A0M9VKS1)
  (2R)-2,3-dihydroxy-3-methylbutanoate + NADP(+) = (2S)-2-acetolactate + NADPH + H(+) [RHEA:22068]
  (2R,3R)-2,3-dihydroxy-3-methylpentanoate + NADP(+) = (S)-2-ethyl-2-hydroxy-3-oxobutanoate + NADPH + H(+) [RHEA:13493]
Step 3 of 4: dihydroxy-acid dehydratase (EC 4.2.1.9). Genes: ilvD (XI38_11090, A0A0N0RRD4)
  (2R,3R)-2,3-dihydroxy-3-methylpentanoate = (S)-3-methyl-2-oxopentanoate + H2O [RHEA:27694]
  (2R)-2,3-dihydroxy-3-methylbutanoate = 3-methyl-2-oxobutanoate + H2O [RHEA:24809]
Step 4 of 4: branched-chain-amino-acid transaminase (EC 2.6.1.42). Genes: XI38_11040 (A0A0M9VKR2)
  L-isoleucine + 2-oxoglutarate = (S)-3-methyl-2-oxopentanoate + L-glutamate [RHEA:24801]
  L-valine + 2-oxoglutarate = 3-methyl-2-oxobutanoate + L-glutamate [RHEA:24813]
  L-leucine + 2-oxoglutarate = 4-methyl-2-oxopentanoate + L-glutamate [RHEA:18321]

Not placed at a step:
Other members. Genes: XI38_12785 (A0A0M8MH09)
